Organism: Novacetimonas maltaceti. Proteins placed by automatic annotation (unreviewed entries).

Sub-pathway: FAD from FMN
Step 1 of 1: FAD synthase (EC 2.7.7.2); riboflavin kinase (EC 2.7.1.26). Genes: ribF (KMAL_06160, A0A2S3W467)
  FMN + ATP + H(+) = FAD + diphosphate [RHEA:17237]
  riboflavin + ATP = FMN + ADP + H(+) [RHEA:14357]

Pathway: FAD biosynthesis (cofactor biosynthesis) in Novacetimonas maltaceti.
